A KEGG organism pathway
Organism: Paracoccus mutanolyticus (Prokaryotes > Bacteria > Alphaproteobacteria > Paracoccus)
The steps and any description are KEGG's general ones. This genome's genes are matched to them by orthology.
Only part of this genome's gene assignments is listed here.

Reaction sequence 1:
(1) UDP-glucose <=> UDP-alpha-D-galactose (R00291, EC 5.1.3.2). Catalysed by UDP-glucose 4-epimerase: galE (DPM13_10535).
(2) UDP-alpha-D-galactose <=> UDP-alpha-D-galactofuranose (R00505, EC 5.4.99.9). Catalysed by UDP-galactopyranose mutase: glf (DPM13_07350).

Reaction sequence 2 (genes listed for only part of it):
(1) alpha-D-Glucose => alpha-D-Glucose 6-phosphate. Reaction R01786 or R02189.
(2) alpha-D-Glucose 6-phosphate <=> D-Glucose 1-phosphate. D-Glucose 1-phosphate <=> alpha-D-Glucose 6-phosphate (R00959, EC 5.4.2.2). Catalysed by phosphoglucomutase: DPM13_08720.
(3) D-Glucose 1-phosphate <=> UDP-glucose. UTP + D-Glucose 1-phosphate <=> Diphosphate + UDP-glucose (R00289, EC 2.7.7.9). Catalysed by UTP--glucose-1-phosphate uridylyltransferase: DPM13_10530.

Reaction sequence 3 (genes listed for only part of it):
(1) 1,6-Anhydro-N-acetyl-beta-muramate => N-Acetylmuramic acid 6-phosphate. ATP + 1,6-Anhydro-N-acetyl-beta-muramate + H2O <=> ADP + N-Acetylmuramic acid 6-phosphate (R12755, EC 2.7.1.170). Catalysed by anhydro-N-acetylmuramic acid kinase: DPM13_04495.
(2) N-Acetylmuramic acid 6-phosphate => N-Acetylmuramate. Reaction R11785.
(3) N-Acetylmuramate => N-Acetylmuramic acid alpha-1-phosphate. N-Acetylmuramate + ATP <=> N-Acetylmuramic acid alpha-1-phosphate + ADP (R11024, EC 2.7.1.221). Catalysed by N-acetylmuramate 1-kinase: DPM13_07660.
(4) N-Acetylmuramic acid alpha-1-phosphate => UDP-N-acetylmuramate. Reaction R11025.

Further reactions:
  UDP-N-acetyl-3-(1-carboxyvinyl)-D-glucosamine => UDP-N-acetylmuramate. UDP-N-acetylmuramate + NAD+ <=> UDP-N-acetyl-3-(1-carboxyvinyl)-D-glucosamine + NADH + H+ (R03191, EC 1.3.1.98). Catalysed by UDP-N-acetylmuramate dehydrogenase: DPM13_02490.
  UDP-N-acetyl-3-(1-carboxyvinyl)-D-glucosamine => UDP-N-acetylmuramate. UDP-N-acetylmuramate + NADP+ <=> UDP-N-acetyl-3-(1-carboxyvinyl)-D-glucosamine + NADPH + H+ (R03192, EC 1.3.1.98). Catalysed by UDP-N-acetylmuramate dehydrogenase: DPM13_02490.
  UDP-glucose => UDP-glucuronate. UDP-glucose + H2O + 2 NAD+ <=> UDP-glucuronate + 2 NADH + 2 H+ (R00286, EC 1.1.1.22). Catalysed by UDPglucose 6-dehydrogenase: DPM13_08170.
  N-Acetyl-D-glucosamine => N-Acetyl-alpha-D-glucosamine 1-phosphate. N-Acetyl-D-glucosamine + ATP <=> N-Acetyl-alpha-D-glucosamine 1-phosphate + ADP (R08968, EC 2.7.1.162, 2.7.1.-). Catalysed by N-acetylmuramate 1-kinase: DPM13_07660.
  D-Glucose 1-phosphate <=> ADP-glucose. ATP + D-Glucose 1-phosphate <=> Diphosphate + ADP-glucose (R00948, EC 2.7.7.27). Catalysed by glucose-1-phosphate adenylyltransferase: glgC (DPM13_11930).
  UDP-glucose => UDP-6-sulfoquinovose. UDP-glucose + Sulfite <=> UDP-6-sulfoquinovose + H2O (R05775, EC 3.13.1.1). Catalysed by UDP-sulfoquinovose synthase: DPM13_07725.
  UDP-L-arabinose <=> UDP-L-arabinofuranose (R09009, EC 5.4.99.9). Catalysed by UDP-galactopyranose mutase: glf.
  D-Fructose => D-Fructose 6-phosphate. ATP + D-Fructose <=> ADP + D-Fructose 6-phosphate (R00760, EC 2.7.1.4). Catalysed by fructokinase: DPM13_03020.

Name of this pathway: Amino sugar and nucleotide sugar metabolism - Paracoccus mutanolyticus
KEGG pathway pmut00520
Class: Metabolism > Glycan biosynthesis and metabolism

Modules complete in this genome:
  UDP-Galf biosynthesis, UDP-Glc => UDP-Galf (M01004)
